S-adenosyl-L-methionine biosynthesis in Porphyromonas levii

Class: Amino-acid biosynthesis. Proteins placed by automatic annotation (unreviewed entries).

Sub-pathway: S-adenosyl-L-methionine from L-methionine
Step 1 of 1: methionine adenosyltransferase (EC 2.5.1.6). Genes: metK (E4P47_00135, A0A4Y8WSI5)
  L-methionine + ATP + H2O = S-adenosyl-L-methionine + phosphate + diphosphate [RHEA:21080]
